Sagittula sp. MA-2

Carbohydrate-active enzymes of this genome, by CAZy family (locus or protein name [GenBank protein]).
Taxonomy ID: 3048007
Lineage: cellular organisms; Bacteria; Pseudomonadati; Pseudomonadota; Alphaproteobacteria; Rhodobacterales; Roseobacteraceae; Sagittula; unclassified Sagittula
Glycoside Hydrolases (GH) in 36 proteins; GlycosylTransferases (GT) in 50 proteins; Carbohydrate Esterases (CE) in 6 proteins; Carbohydrate-Binding Modules (CBM) in 7 proteins

GH1
  QNI11_08465 [WHZ37040.1]
GH3
  QNI11_11150 [WHZ37552.1]
GH4
  QNI11_13655 [WHZ33691.1]
GH8
  QNI11_14175 [WHZ33787.1]
GH13
  QNI11_17465 [WHZ34410.1]
  QNI11_18780 [WHZ34664.1]
  QNI11_08490 [WHZ37045.1]
GH23
  QNI11_04390 [WHZ36252.1]
  QNI11_11345 [WHZ33257.1]
  QNI11_04045 [WHZ36183.1]
  QNI11_15700 [WHZ34077.1]
  QNI11_26240 [WHZ38320.1]
  QNI11_26675 [WHZ38541.1]
  QNI11_25475 [WHZ38203.1]
  QNI11_07080 [WHZ36771.1]
  QNI11_25075 [WHZ37977.1]
  QNI11_26650 [WHZ38536.1]
  QNI11_25500 [WHZ38266.1]
GH24
  QNI11_12120 [WHZ33400.1]
  QNI11_01900 [WHZ35769.1]
GH28
  QNI11_13630 [WHZ33686.1]
GH63
  QNI11_06545 [WHZ36668.1]
GH77
  QNI11_22535 [WHZ35386.1]
GH102
  QNI11_21405 [WHZ37693.1]
GH103
  QNI11_01250 [WHZ35645.1]
  QNI11_02650 [WHZ35914.1]
  QNI11_20150 [WHZ34930.1]
  QNI11_01280 [WHZ35651.1]
  QNI11_07665 [WHZ36884.1]
GH105
  QNI11_13625 [WHZ33685.1]
GH108
  QNI11_09050 [WHZ37154.1]
GH186
  QNI11_08800 [WHZ37105.1]
GH188
  QNI11_00885 [WHZ35575.1]
GHnc
  QNI11_02725 [WHZ35929.1]
GT2
  QNI11_03660 [WHZ36108.1]
  QNI11_21985 [WHZ35278.1]
  QNI11_22015 [WHZ35284.1]
  QNI11_22430 [WHZ35365.1]
  QNI11_14185 [WHZ33789.1]
  QNI11_15875 [WHZ37664.1]
  QNI11_21970 [WHZ37700.1]
  QNI11_07605 [WHZ36873.1]
  QNI11_08790 (MdoH) [WHZ37103.1]
  QNI11_22770 [WHZ37746.1]
GT2+GT4
  QNI11_22790 (fragment) [WHZ37756.1]
GT4
  QNI11_02775 [WHZ35939.1]
  QNI11_22075 [WHZ35296.1]
  QNI11_22065 [WHZ35294.1]
  QNI11_11385 [WHZ33265.1]
  QNI11_22020 [WHZ35285.1]
  QNI11_22415 [WHZ35362.1]
  QNI11_21965 [WHZ35275.1]
  QNI11_25405 (fragment) [WHZ38189.1]
  QNI11_08545 [WHZ37056.1]
GT5
  QNI11_22545 (GlgA) [WHZ35388.1]
GT8
  QNI11_12475 [WHZ33466.1]
GT14
  QNI11_22405 [WHZ35360.1]
  QNI11_22275 [WHZ35335.1]
GT19
  QNI11_11240 (LpxB) [WHZ37570.1]
GT20
  QNI11_16405 (GgpS) [WHZ34209.1]
GT26
  QNI11_22035 [WHZ35288.1]
GT28
  QNI11_14700 (MurG) [WHZ33885.1]
GT30
  QNI11_15510 [WHZ34040.1]
  QNI11_03950 [WHZ36164.1]
GT35
  QNI11_22560 (fragment) [WHZ35391.1]
GT41
  QNI11_02560 [WHZ35896.1]
GT51
  QNI11_02180 (MtgA) [WHZ35821.1]
  QNI11_20870 (PbpC) [WHZ35068.1]
  QNI11_02390 [WHZ35862.1]
  QNI11_10595 [WHZ37449.1]
  QNI11_10750 [WHZ37478.1]
GT81
  QNI11_17475 [WHZ34412.1]
GT107+GT107
  QNI11_05075 [WHZ36383.1]
GT119
  QNI11_04740 (RodA) [WHZ36318.1]
  QNI11_14705 (FtsW) [WHZ33886.1]
GTnc
  QNI11_22410 [WHZ35361.1]
  QNI11_18695 [WHZ34649.1]
  QNI11_01960 [WHZ35780.1]
  QNI11_04500 [WHZ36272.1]
  QNI11_08300 [WHZ37007.1]
  QNI11_09660 [WHZ37270.1]
  QNI11_22665 [WHZ37734.1]
  QNI11_08290 [WHZ37005.1]
CE4
  QNI11_02060 (PuuE) [WHZ35798.1]
  QNI11_16785 [WHZ34282.1]
CE8
  QNI11_13620 [WHZ33684.1]
CE9
  QNI11_23125 (NagA) [WHZ37835.1]
CE11
  QNI11_14655 (LpxC) [WHZ33877.1]
CE15
  QNI11_03545 [WHZ36087.1]
CBM48+GH13
  QNI11_22540 (GlgX) [WHZ35387.1]
  QNI11_22555 (GlgB) [WHZ35390.1]
CBM50
  QNI11_20500 [WHZ34998.1]
  QNI11_20505 [WHZ34999.1]
  QNI11_13430 [WHZ33648.1]
  QNI11_07000 [WHZ36756.1]
CBM50+CBM50
  QNI11_08150 [WHZ36978.1]